A KEGG organism pathway
Organism: Streptomyces mobaraensis (Prokaryotes > Bacteria > Actinomycetota > Streptomyces)
Genes are placed on KEGG's reference pathway by orthology. The organism may not use every step.
Only part of this genome's gene assignments is listed here.

[Genes]
J7W19_13770: DNA-directed RNA polymerase subunit alpha [K03040; EC 2.7.7.6]
rpoB (J7W19_13980): DNA-directed RNA polymerase subunit beta [K03043; EC 2.7.7.6]
J7W19_13975: DNA-directed RNA polymerase subunit beta' [K03046; EC 2.7.7.6]
J7W19_04890: DNA-directed RNA polymerase subunit omega [K03060; EC 2.7.7.6]

The pathway described above: RNA polymerase - Streptomyces mobaraensis
KEGG pathway smob03020
Class: Genetic Information Processing > Transcription
